Protein biosynthesis > translation elongation
Oryza sativa Kitaake, MapMan bin assignment (PLAZA 5.0)

Identifier: 17.5
Parent bin: Protein biosynthesis
Child terms with annotated genes: Protein biosynthesis > translation elongation > eEF1 aminoacyl-tRNA binding factor activity (10); Protein biosynthesis > translation elongation > eEF2 mRNA-translocation factor activity (13); Protein biosynthesis > translation elongation > eEF5 poly-P/G elongation factor activity (8)

Protein biosynthesis > translation elongation > eEF1 aminoacyl-tRNA binding factor activity (10):
OsKitaake03g060500, OsKitaake03g060000, OsKitaake07g261500, OsKitaake06g192100, OsKitaake02g092800, OsKitaake03g060100, OsKitaake03g060400, OsKitaake02g092900, OsKitaake07g228400, OsKitaake03g212100

Protein biosynthesis > translation elongation > eEF2 mRNA-translocation factor activity (13):
- OsKitaake02g382100
- OsKitaake11g098400
- OsKitaake04g008400
- OsKitaake09g127600
- OsKitaake04g191600
- OsKitaake02g377800
- OsKitaake03g181500
- OsKitaake03g271900
- OsKitaake01g319600
- OsKitaake01g308100
- OsKitaake03g366800
- OsKitaake02g188800
- OsKitaake08g184800

Protein biosynthesis > translation elongation > eEF5 poly-P/G elongation factor activity (8):
- OsKitaake03g332300
- OsKitaake03g345900
- OsKitaake07g009700
- OsKitaake07g216300
- OsKitaake09g102400
- OsKitaake12g046800
- OsKitaake12g140300
- OsKitaake12g218800
